Glutathione metabolism in Oceanisphaera avium

Class: Sulfur metabolism. Proteins placed by automatic annotation (unreviewed entries).

Member: glutathione gamma-glutamate hydrolase (EC 3.4.19.13); gamma-glutamyltransferase (EC 2.3.2.2). Genes: CBP12_03955 (A0A1Y0CW24)
  an S-substituted glutathione + H2O = an S-substituted L-cysteinylglycine + L-glutamate [RHEA:59468]
  glutathione + H2O = L-cysteinylglycine + L-glutamate [RHEA:28807]
  an N-terminal (5-L-glutamyl)-[peptide] + an alpha-amino acid = 5-L-glutamyl amino acid + an N-terminal L-alpha-aminoacyl-[peptide] [RHEA:23904]
